EMBL GEMs Mycobacterium senuense DSM 44999: Carbohydrates and related molecules
Organism: Mycobacterium senuense DSM 44999
8 reactions and 3 genes.
The model file names no subsystems; reactions are grouped by the subsystem or pathway that their identifiers have in BiGG, VMH, KEGG or MetaCyc, so a group may be only a fragment of its pathway.

1. Aldehyde dehydrogenase  propanal  NAD (ALDD3)
   H2O + Nicotinamide adenine dinucleotide + Propanal => 2 H+ + Nicotinamide adenine dinucleotide - reduced + Propionate (n-C3:0)  (cytosol)
   Genes: WP_085088131.1

2. Aldehyde dehydrogenase  aminoacetaldehyde  NAD (ALDD31_1)
   H2O + Nicotinamide adenine dinucleotide + Aminoacetaldehyde => Glycine + H+ + Nicotinamide adenine dinucleotide - reduced  (cytosol)
   Genes: WP_085088131.1

3. Aldehyde dehydrogenase  hexanal  NAD (ALDD6), EC 1.2.1.3, 1.2.1.36, 1.2.1.48
   H2O + Nicotinamide adenine dinucleotide + Hexanal => 2 H+ + Hexanoate (n-C6:0) + Nicotinamide adenine dinucleotide - reduced  (cytosol)
   Genes: WP_085088131.1

4. Arabinose reductase (ARABRr), EC 1.1.1.2, 1.1.1.21
   L-Arabinose + H+ + Nicotinamide adenine dinucleotide phosphate - reduced <=> Nicotinamide adenine dinucleotide phosphate + L Arabinitol  (cytosol)
   Genes: WP_085086323.1

5. Glyoxalate carboligase (GLXCBL), EC 4.1.1.47
   2 Glyoxylate + H+ => CO2 + 2 Hydroxy 3 oxopropanoate  (cytosol)
   Genes: WP_085087480.1

6. 2 hydroxy 3 oxopropionate reductase  NAD (HOXPRx), EC 1.1.1, 1.1.1.60
   (R)-Glycerate + Nicotinamide adenine dinucleotide <=> H+ + Nicotinamide adenine dinucleotide - reduced + 2 Hydroxy 3 oxopropanoate  (cytosol)

7. Inositol catabolic reactions  lumped (INSCR)
   ATP + 2-Inosose => ADP + Dihydroxyacetone phosphate + 2 H+ + Malonate semialdehyde  (cytosol)

8. B phosphoglucomutase (PGMT_B), EC 5.4.2.6
   Beta D glucose 6 phosphate <=> Beta D Glucose 1 phosphate  (cytosol)